Pathway: Autophagy - other - Magallana gigas (Pacific oyster)
KEGG pathway crg04136
Organism: Magallana gigas (Pacific oyster) (Eukaryotes > Animals > other Protostomes > Mollusks)
Projected from a reference pathway through KEGG orthologs, so not all of it need apply to this organism.
Class: Cellular Processes > Transport and catabolism

[Interactions and regulation (reference wiring, genes placed by orthology)]
105317543 [RAPTOR]/117684291 [RAPTOR] binds 105331599 [MTOR].
105331599 [MTOR] binds 105338320 [MLST8].
The complex of 105317543 [RAPTOR]/117684291 [RAPTOR] + 105331599 [MTOR] + 105338320 [MLST8] inhibits the complex of 105343707 [ULK2] + 105322922 [ATG13] + 105342150 [ATG101] by phosphorylation.
The complex of 105317543 [RAPTOR]/117684291 [RAPTOR] + 105331599 [MTOR] + 105338320 [MLST8] activates 105333047 [IGBP1].
105333047 [IGBP1] activates 105341231 [PPP2C].
105341231 [PPP2C] inhibits the complex of 105343707 [ULK2] + 105322922 [ATG13] + 105342150 [ATG101] by dephosphorylation.
105343707 [ULK2] activates 105322922 [ATG13].
105322922 [ATG13] binds 105342150 [ATG101].
105334736 [PIK3C3] activates 1-Phosphatidyl-D-myo-inositol by phosphorylation.
105335109 [ATG10L] activates 105320040 [ATG12].
105334768 [ATG5] binds 105320040 [ATG12].
105320687 [ATG16L1] binds the complex of 105320040 [ATG12] + 105334768 [ATG5].
The complex of 105320687 [ATG16L1] + 105320040 [ATG12] + 105334768 [ATG5] indirectly activates 105331926 [GABARAP]/105335545 [GABARAP].
The complex of 105320687 [ATG16L1] + 105320040 [ATG12] + 105334768 [ATG5] activates 105326250 [ATG3].
105326250 [ATG3] activates 105331926 [GABARAP]/105335545 [GABARAP].
105318708 [ATG4]/105336676 [ATG4]/117690531 [ATG4] activates 105331926 [GABARAP]/105335545 [GABARAP].
105318708 [ATG4]/105336676 [ATG4]/117690531 [ATG4] inhibits the complex of 105331926 [GABARAP]/105335545 [GABARAP] + Phosphatidylethanolamine.
105340241 [ATG7] activates 105320040 [ATG12] and 105331926 [GABARAP]/105335545 [GABARAP].

[Genes]
105334736: phosphatidylinositol 3-kinase catalytic subunit type 3 [K00914; EC 2.7.1.137]
105341231: serine/threonine-protein phosphatase 2A catalytic subunit beta isoform [K04382; EC 3.1.3.16]
105331599: serine/threonine-protein kinase mTOR isoform X1 [K07203; EC 2.7.11.1]
105317543: regulatory-associated protein of mTOR isoform X1 [K07204]
117684291: regulatory-associated protein of mTOR-like [K07204]
105338320: target of rapamycin complex subunit lst8 [K08266]
105343707: serine/threonine-protein kinase unc-51 isoform X1 [K08269; EC 2.7.11.1]
105322922: autophagy-related protein 13 [K08331]
105320190: phosphoinositide 3-kinase regulatory subunit 4 isoform X1 [K08333; EC 2.7.11.1]
105329824: beclin-1 isoform X1 [K08334]
105320040: ubiquitin-like protein ATG12 [K08336]
105340241: ubiquitin-like modifier-activating enzyme ATG7 [K08337]
105334768: autophagy protein 5 [K08339]
105331926: gamma-aminobutyric acid receptor-associated protein-like 2 [K08341]
105335545: gamma-aminobutyric acid receptor-associated protein [K08341]
105318708: cysteine protease ATG4B [K08342; EC 3.4.22.-]
105336676: cysteine protease ATG4C [K08342; EC 3.4.22.-]
117690531: cysteine protease ATG4B-like [K08342; EC 3.4.22.-]
105326250: ubiquitin-like-conjugating enzyme ATG3 [K08343]
105333047: immunoglobulin-binding protein 1 [K17606]
105335109: ubiquitin-like-conjugating enzyme ATG10 isoform X5 [K17888]
105320687: autophagy-related protein 16-1 [K17890]
105338878: autophagy-related protein 2 homolog B isoform X2 [K17906]
105320700: autophagy-related protein 9A isoform X1 [K17907]
105331580: LOW QUALITY PROTEIN: autophagy-related protein 9A [K17907]
105348384: autophagy-related protein 9A isoform X1 [K17907]
105339849: WD repeat domain phosphoinositide-interacting protein 2 isoform X1 [K17908]
105342150: autophagy-related protein 101 [K19730]
